Organism: Populus trichocarpa
Source: MapMan bin assignment (PLAZA 5.0)

Genes assigned to this bin (2):
- LOC7468434 (vacuolar protein-sorting-associated protein 33 homolog)
- LOC7479860 (vacuolar protein-sorting-associated protein 33 homolog)

MapMan bin: Vesicle trafficking > post-Golgi trafficking > vesicle tethering > HOPS/CORVET tethering complexes > component VPS33
Identifier: 22.3.4.9.4
Parent bin: Vesicle trafficking > post-Golgi trafficking > vesicle tethering > HOPS/CORVET tethering complexes
